TSSK4
Organism: Homo sapiens
Modification: phosphorylation
Evidence: text mining, prediction, high-throughput screens or automatic expansion of pathway diagrams; not curated as such by hand; the effect may be indirect
Protein name: Testis-specific serine/threonine-protein kinase 4

Proteins and sites reported downstream:
TSSK4: Thr197 [RLIMS-P; PMID 23054012]